Riboflavin biosynthesis in Legionella santicrucis

Class: Cofactor biosynthesis. Proteins placed by automatic annotation (unreviewed entries).

Sub-pathway: 2-hydroxy-3-oxobutyl phosphate from D-ribulose 5-phosphate
Step 1 of 1: 3,4-dihydroxy-2-butanone-4-phosphate synthase (EC 4.1.99.12); GTP cyclohydrolase II (EC 3.5.4.25). Genes: ribA (Lsan_3032, A0A0W0YHB4)
  D-ribulose 5-phosphate = (2S)-2-hydroxy-3-oxobutyl phosphate + formate + H(+) [RHEA:18457]
  GTP + 4 H2O = 2,5-diamino-6-hydroxy-4-(5-phosphoribosylamino)-pyrimidine + formate + 2 phosphate + 3 H(+) [RHEA:23704]

Sub-pathway: 5-amino-6-(D-ribitylamino)uracil from GTP
Step 2 of 4: diaminohydroxyphosphoribosylaminopyrimidine deaminase (EC 3.5.4.26); 5-amino-6-(5-phosphoribosylamino)uracil reductase (EC 1.1.1.193). Genes: ribD (Lsan_3031, A0A0W0YHN3)
  2,5-diamino-6-hydroxy-4-(5-phosphoribosylamino)-pyrimidine + H2O + H(+) = 5-amino-6-(5-phospho-D-ribosylamino)uracil + NH4(+) [RHEA:21868]
  5-amino-6-(5-phospho-D-ribitylamino)uracil + NADP(+) = 5-amino-6-(5-phospho-D-ribosylamino)uracil + NADPH + H(+) [RHEA:17845]

Not placed at a step:
Other members. Genes: Lsan_1062 (A0A0W0Z3D9), Lsan_0687 (A0A0W0ZA72), Lsan_0688 (A0A0W0ZA97)
